EMBL GEMs Hydrogenovibrio crunogenus XCL 2: Transport
Organism: Hydrogenovibrio crunogenus XCL 2
53 reactions and 37 genes.
The model file names no subsystems; reactions are grouped by the subsystem or pathway that their identifiers have in BiGG, VMH, KEGG or MetaCyc, so a group may be only a fragment of its pathway.

1. 3  AMP transport inout via proton symport (3AMPt6)
   3'-AMP [extracellular space] + H+ [extracellular space] ⇌ H+ [cytosol] + 3'-AMP [cytosol]

2. 4-hydroxy-L-threonine transport (4HTHRtex)
   4-Hydroxy-L-threonine [extracellular space] ⇌ 4-Hydroxy-L-threonine [periplasm]
   Genes: WP_011370308.1

3. 5 Methylthio D ribose transport inout via proton symport (5MTRt2)
   5-Methylthio-D-ribose [extracellular space] + H+ [extracellular space] ⇌ 5-Methylthio-D-ribose [cytosol] + H+ [cytosol]

4. L aspartate reversible transport via proton symport (ASPt2r)
   L-Aspartate [extracellular space] + H+ [extracellular space] ⇌ L-Aspartate [cytosol] + H+ [cytosol]
   Genes: WP_011370340.1

5. Calcium efflux  via ABC system (CA2abc1), EC 3.6.3, 3.6.3.8
   ATP [cytosol] + Calcium [cytosol] + H2O [cytosol] → ADP [cytosol] + H+ [cytosol] + Phosphate [cytosol] + Calcium [extracellular space]
   Genes: WP_011371340.1

6. Cadmium transport out via ABC system (CD2abc1), EC 3.6.3.46
   ATP [cytosol] + Cadmium [cytosol] + H2O [cytosol] → ADP [cytosol] + H+ [cytosol] + Phosphate [cytosol] + Cadmium [extracellular space]
   Genes: WP_011370145.1

7. Cadminum transport out via antiport (CD2t4)
   Cadmium [cytosol] + H+ [extracellular space] + Potassium [extracellular space] → H+ [cytosol] + Potassium [cytosol] + Cadmium [extracellular space]
   Genes: WP_011370436.1

8. Citrulline reversible transport via proton symport (CITRt2r)
   H+ [extracellular space] + L-Citrulline [extracellular space] ⇌ L-Citrulline [cytosol] + H+ [cytosol]

9. Citrate transport in via Ni complex (CITt12)
   Citrate [extracellular space] + H+ [extracellular space] + Nickel [extracellular space] → Citrate [cytosol] + H+ [cytosol] + Nickel [cytosol]

10. Cobalt (Co+2) transport via diffusion (extracellular to cytoplasm) (COBALTt5)
   Co2+ [cytosol] ⇌ Co2+ [extracellular space]
   Genes: WP_011370358.1

11. Copper export via ATPase (Cut1), EC 3.6.3.4
   ATP [cytosol] + Cu2+ [cytosol] + H2O [cytosol] → ADP [cytosol] + H+ [cytosol] + Phosphate [cytosol] + Cu2+ [extracellular space]
   Genes: WP_011370365.1 or WP_011371521.1

12. D-alanine transport via proton symport (DALAt2r)
   D-Alanine [extracellular space] + H+ [extracellular space] ⇌ D-Alanine [cytosol] + H+ [cytosol]
   Genes: WP_011371443.1

13. Dodecanoate transport via proton symport (DDCAt2pp)
   Dodecanoate (n-C12:0) [periplasm] + H+ [periplasm] → Dodecanoate (n-C12:0) [cytosol] + H+ [cytosol]

14. D-serine transport via proton symport (DSERt2)
   H+ [extracellular space] + D-Serine [extracellular space] ⇌ H+ [cytosol] + D-Serine [cytosol]
   Genes: WP_011371443.1

15. 1-deoxy-d-xyluose transport (DXYLUDtex)
   1-deoxy-D-xylulose [extracellular space] ⇌ 1-deoxy-D-xylulose [periplasm]
   Genes: WP_011370308.1

16. Iron (II) transport via ABC system (FE2abc)
   ATP [cytosol] + H2O [cytosol] + Fe2+ [extracellular space] → ADP [cytosol] + Fe2+ [cytosol] + H+ [cytosol] + Phosphate [cytosol]
   Genes: WP_011369816.1 or WP_011371262.1

17. Ferric iron uptake, plasma membrane (FE3t)
   Fe3+ [extracellular space] → Fe3+ [cytosol]
   Genes: WP_011371526.1

18. Folate transport via proton simport (FOLt)
   H+ [extracellular space] + Folate [extracellular space] ⇌ H+ [cytosol] + Folate [cytosol]

19. Formate transport in via proton symport (FORt2)
   Formate [extracellular space] + H+ [extracellular space] → Formate [cytosol] + H+ [cytosol]

20. D-glucuronate transport via proton symport, reversible (GLCURt2r)
   D-Glucuronate [extracellular space] + H+ [extracellular space] ⇌ D-Glucuronate [cytosol] + H+ [cytosol]

21. L glutamate transport via proton symport  reversible (GLUt2r)
   L-Glutamate [extracellular space] + H+ [extracellular space] ⇌ L-Glutamate [cytosol] + H+ [cytosol]
   Genes: WP_011370340.1

22. Hexadecanoate transport via proton symport (HDCAt2)
   H+ [extracellular space] + Hexadecanoate (n-C16:0) [extracellular space] → H+ [cytosol] + Hexadecanoate (n-C16:0) [cytosol]
   Genes: WP_011369491.1

23. Hexadecanoate transport via proton symport (HDCAt2pp)
   H+ [periplasm] + Hexadecanoate (n-C16:0) [periplasm] → H+ [cytosol] + Hexadecanoate (n-C16:0) [cytosol]
   Genes: WP_011369491.1 or WP_011370125.1

24. Mercury transport (HGt)
   Hg2+ [extracellular space] ⇌ Hg2+ [cytosol]

25. Ydroxyphenylacetate transport in via proton symporter (HPACt2r)
   H+ [extracellular space] + 4-Hydroxyphenylacetate [extracellular space] ⇌ H+ [cytosol] + 4-Hydroxyphenylacetate [cytosol]

26. Indoleacetaldehyde transport  extracellular (ID3ACALDt)
   Indole 3 acetaldehyde [cytosol] ⇌ Indole 3 acetaldehyde [extracellular space]

27. Inositol transport in via proton symport (INSTt2)
   H+ [extracellular space] + Myo-Inositol [extracellular space] ⇌ H+ [cytosol] + Myo-Inositol [cytosol]

28. Potassium transport via uniport (facilitated diffusion) (Kt1)
   Potassium [extracellular space] → Potassium [cytosol]
   Genes: WP_011370977.1

29. L lysine transport out via proton antiport reversible (LYSt3r)
   L-Lysine [cytosol] + H+ [extracellular space] → H+ [cytosol] + L-Lysine [extracellular space]
   Genes: WP_011369446.1

30. MAN1P transport inout via proton symport (MAN1Pt6)
   H+ [extracellular space] + D-Mannose 1-phosphate [extracellular space] ⇌ H+ [cytosol] + D-Mannose 1-phosphate [cytosol]

31. MAN6P transport inout via proton symport (MAN6Pt6)
   H+ [extracellular space] + D-Mannose 6-phosphate [extracellular space] ⇌ H+ [cytosol] + D-Mannose 6-phosphate [cytosol]

32. Magnesium transport in/out via permease (no H+) (MGt5)
   Magnesium [extracellular space] → Magnesium [cytosol]
   Genes: WP_011370358.1 or WP_011370393.1 or WP_011371477.1

33. Manganese transport via ABC system (MNabc), EC 3.6.3.35
   ATP [cytosol] + H2O [cytosol] + Mn2+ [extracellular space] → ADP [cytosol] + H+ [cytosol] + Mn2+ [cytosol] + Phosphate [cytosol]
   Genes: WP_011371555.1 and WP_011371556.1 and WP_011371557.1 and WP_011371558.1

34. Manganese transport in via proton symport (MNt2)
   H+ [extracellular space] + Mn2+ [extracellular space] → H+ [cytosol] + Mn2+ [cytosol]
   Genes: WP_011370563.1

35. Methanesulfonate transport via ABC system (MSO3abc)
   ATP [cytosol] + H2O [cytosol] + Methanesulfonate [extracellular space] → ADP [cytosol] + H+ [cytosol] + Methanesulfonate [cytosol] + Phosphate [cytosol]
   Genes: WP_011369455.1 and WP_011371208.1 and WP_011371221.1

36. Ammonia ireversible transport (periplasm) (NH4tpp_1)
   H+ [periplasm] + Ammonium [periplasm] → H+ [cytosol] + Ammonium [cytosol]
   Genes: WP_011370921.1 or WP_011371560.1

37. Octadecanoate transport via proton symport (OCDCAt2)
   H+ [extracellular space] + Octadecanoate (n-C18:0) [extracellular space] → H+ [cytosol] + Octadecanoate (n-C18:0) [cytosol]
   Genes: WP_011369491.1

38. Octadecanoate transport via proton symport (OCDCAt2pp)
   H+ [periplasm] + Octadecanoate (n-C18:0) [periplasm] → H+ [cytosol] + Octadecanoate (n-C18:0) [cytosol]
   Genes: WP_011369478.1

39. Octadecenoate transport via proton symport (OCDCEAt2pp)
   H+ [periplasm] + Octadecenoate (n-C18:1) [periplasm] → H+ [cytosol] + Octadecenoate (n-C18:1) [cytosol]
   Genes: WP_011369478.1

40. PACt2r
   H+ [extracellular space] + Phenylacetic acid [extracellular space] ⇌ H+ [cytosol] + Phenylacetic acid [cytosol]

41. Phosphate transport in/out via three Na+ symporter (PIt7)
   3 Sodium [extracellular space] + Phosphate [extracellular space] → 3 Sodium [cytosol] + Phosphate [cytosol]
   Genes: WP_011369487.1

42. D O Phosphoserine transport inout via proton symport (PSER_Dt6)
   H+ [extracellular space] + D-O-Phosphoserine [extracellular space] ⇌ H+ [cytosol] + D-O-Phosphoserine [cytosol]

43. Ferredoxin:NAD oxidoreductase ( 2 protons traslocation) (RNF)
   3 H+ [cytosol] + Nicotinamide adenine dinucleotide [cytosol] + Ferredoxin (reduced form 4:2) [cytosol] → Nicotinamide adenine dinucleotide - reduced [cytosol] + 2 H+ [extracellular space] + Ferredoxin (oxidized form 4:2) [cytosol]
   Genes: WP_011370453.1 and WP_011370454.1 and WP_011370455.1 and WP_011370456.1 and WP_011370457.1 and WP_011370458.1

44. Sulfate transport in via proton symport (SO4t2)
   H+ [extracellular space] + Sulfate [extracellular space] → H+ [cytosol] + Sulfate [cytosol]
   Genes: WP_011370954.1

45. Sulfur diffusion (St)
   Sulfur [extracellular space] ⇌ Sulfur [cytosol]
   Genes: none (spontaneous)

46. Succinate efflux via proton symport (SUCCt2b)
   H+ [cytosol] + Succinate [cytosol] → H+ [extracellular space] + Succinate [extracellular space]

47. Taurine transport via ABC system (TAURabc), EC 3.6.3.36
   ATP [cytosol] + H2O [cytosol] + Taurine [extracellular space] → ADP [cytosol] + H+ [cytosol] + Phosphate [cytosol] + Taurine [cytosol]
   Genes: WP_011369455.1 and WP_011371208.1 and WP_011371221.1

48. Thymine transport inout via proton symport (THMt6)
   H+ [extracellular space] + Thymine [extracellular space] ⇌ H+ [cytosol] + Thymine [cytosol]

49. Trehalose  transport via ABC system (TREabc)
   ATP [cytosol] + H2O [cytosol] + Trehalose [extracellular space] → ADP [cytosol] + H+ [cytosol] + Phosphate [cytosol] + Trehalose [cytosol]

50. Tetradecanoate transport via proton symport (TTDCAt2)
   H+ [extracellular space] + Tetradecanoate (n-C14:0) [extracellular space] → H+ [cytosol] + Tetradecanoate (n-C14:0) [cytosol]
   Genes: WP_011369491.1

51. Tetradecanoate transport via proton symport (TTDCAt2pp)
   H+ [periplasm] + Tetradecanoate (n-C14:0) [periplasm] → H+ [cytosol] + Tetradecanoate (n-C14:0) [cytosol]

52. L valine reversible transport via proton symport (VALt2r)
   H+ [extracellular space] + L-Valine [extracellular space] ⇌ H+ [cytosol] + L-Valine [cytosol]

53. Zinc transport out via antiport (ZN2t4)
   Zinc [cytosol] + H+ [extracellular space] + Potassium [extracellular space] → H+ [cytosol] + Potassium [cytosol] + Zinc [extracellular space]
   Genes: WP_011370436.1